Pathway: Efferocytosis - Companilactobacillus pabuli
KEGG pathway cpab04148
Organism: Companilactobacillus pabuli (Prokaryotes > Bacteria > Bacilli > Companilactobacillus)
Genes are placed on KEGG's reference pathway by orthology. The organism may not use every step.
Class: Cellular Processes > Transport and catabolism

## Genes
- G6534_01470: arginase family protein [K01476; EC 3.5.3.1]
- G6534_09510: putative ornithine decarboxylase [K01581; EC 4.1.1.17]
